Protein modification > S-nitrosylation > protein-S-nitrosothiol reductase (TRX5)
Panicum hallii, MapMan bin assignment (PLAZA 5.0)

Identifier: 18.7.2
Parent bin: Protein modification > S-nitrosylation

Genes assigned to this bin (2):
- Pahal.3G215700
- Pahal.2G055800
